Organism: Mus musculus (translated from human by orthology)

Regulation collected from pathway and interaction resources:
Il13 (Interleukin-13) activates [this gene product] [ACSN, CellCall, CellChatDB, CellPhoneDB, CellTalkDB, Cui2007, DIP, DLRP, Fantom5, HINT, HPMR, HPRD, ICELLNET, InnateDB, IntAct, KEGG, Ramilowski2015, STRING, UniProt, Wang, connectomeDB2020, iTALK; PMID 1270434311003390, 26471366, 20223216, 8663118, 11003391, 11313257, 22952195, 23972995, 27629921, 12704343, 11, 12223527, 12401408, 14610620, 14657224, 14985454, 15099563, 18250477, 18451175, 20184663, 21097505, 23180781, 23331499, 26192618, 26755705, 9535722]
Il4 (Interleukin-4) acts on [this gene product] [CellCall, CellTalkDB, Fantom5, HPRD, Ramilowski2015, connectomeDB2020, iTALK; PMID 9130652]
Signalling regulators without a cited paper, each inhibits [this gene product]: Cbl, Cblb, Cblc, Ptpn6, Socs1, Socs2, Socs3, Socs4, Socs5 [Wang]
Binding partners, no direction known: Chi3l1 [HINT, IntAct; PMID 23972995, 28143526]; Tmem219 [HINT, IntAct; PMID 27629921, 29427412]

Target: Il13ra2
Identifier: O88786
Protein name: Interleukin-13 receptor subunit alpha-2